Chromatin organisation > post-translational histone modification > PRC1 bifunctional histone ubiquitination and methylation reader complex > core components > LHP1 modification reader activity > modification reader (LHP1)
Marchantia polymorpha, MapMan bin assignment (MapMan store resource 538)

Identifier: 12.3.4.1.3.1
Parent bin: Chromatin organisation > post-translational histone modification > PRC1 bifunctional histone ubiquitination and methylation reader complex > core components > LHP1 modification reader activity

Genes assigned to this bin (3):
- mapoly0024s0010
- mapoly0009s0028
- mapoly0010s0167
